Organism: Galdieria sulphuraria
Source: MapMan bin assignment (Mercator4 X4, Ensembl Plants 39)

Genes assigned to this bin (1):
- Gasu_18420 (chloroplast ribosomal protein S21 precursor)

MapMan bin: Protein biosynthesis > organelle translation machineries > mitochondrial ribosome > small subunit proteome > mtRPS21 | psRPS21 component
Identifier: 17.6.1.2.18
Parent bin: Protein biosynthesis > organelle translation machineries > mitochondrial ribosome > small subunit proteome
